# Teichoic acid biosynthesis - Planococcus glaciei
KEGG pathway pgq00552
Organism: Planococcus glaciei (Prokaryotes > Bacteria > Bacilli > Planococcus)
The steps and any description are KEGG's general ones. This genome's genes are matched to them by orthology.
Class: Metabolism > Glycan biosynthesis and metabolism

Teichoic acids (TAs) are a class of cell surface glycopolymers found in the cell wall of Gram-positive bacteria. They are anionic polymers consisting of glycerol phosphate (GroP) or ribitol phosphate (RboP) repeat units linked by phosphodiester bonds. There are two types of teichoic acids: wall teichoic acid (WTA), which is attached to peptidoglycan by a disaccharide linkage unit, and lipoteichoic acid (LTA), which is attached to the plasma membrane by the Glc-DAG anchor. The repat units of both WTA and LTA may further be modified by glycosyl residues and/or D-alanine esters, generating structural variations.

Reactions
* di-trans,poly-cis-Undecaprenyl diphosphate => di-trans,poly-cis-Undecaprenyl phosphate. di-trans,poly-cis-Undecaprenyl diphosphate + H2O <=> di-trans,poly-cis-Undecaprenyl phosphate + Orthophosphate (R05627, EC 3.6.1.27). Catalysed by undecaprenyl-diphosphatase: FK545_06380, FK545_16990.
* D-Alanine + (DAG)1 (Glc)2 (GlcNAc)1 (Gro)2 (*)1 (P)2 => (Ala)1 (DAG)1 (Glc)2 (GlcNAc)1 (Gro)2 (*)1 (P)2. ATP + D-Alanine + G13185 <=> AMP + Diphosphate + G13186 (R12812, EC 6.1.1.13). Catalysed by membrane protein involved in D-alanine export: FK545_10545.
* D-Alanine + (DAG)1 (Gal)2 (Glc)1 (Gro)2 (*)1 (P)2 => (Ala)1 (DAG)1 (Gal)2 (Glc)1 (Gro)2 (*)1 (P)2. ATP + D-Alanine + G13192 <=> AMP + Diphosphate + G13193 (R12904, EC 6.1.1.13). Catalysed by membrane protein involved in D-alanine export: FK545_10545.
* UDP-N-acetyl-D-glucosamine + di-trans,poly-cis-Undecaprenyl phosphate => N-Acetyl-alpha-D-glucosaminyl-diphospho-ditrans,octacis-undecaprenol. UDP-N-acetyl-D-glucosamine + di-trans,poly-cis-Undecaprenyl phosphate <=> N-Acetyl-alpha-D-glucosaminyl-diphospho-ditrans,octacis-undecaprenol + UMP (R12859, EC 2.7.8.33). Catalysed by UDP-GlcNAc:undecaprenyl-phosphate/decaprenyl-phosphate GlcNAc-1-phosphate transferase: FK545_01545.
* N-Acetyl-alpha-D-glucosaminyl-diphospho-ditrans,octacis-undecaprenol + UDP-N-acetyl-D-mannosamine => N-Acetyl-beta-D-mannosaminyl-(1->4)-N-acetyl-alpha-D-glucosaminyl-diphospho-ditrans,octacis-undecaprenol. UDP-N-acetyl-D-mannosamine + N-Acetyl-alpha-D-glucosaminyl-diphospho-ditrans,octacis-undecaprenol <=> N-Acetyl-beta-D-mannosaminyl-(1->4)-N-acetyl-alpha-D-glucosaminyl-diphospho-ditrans,octacis-undecaprenol + UDP (R06129, EC 2.4.1.187). Catalysed by N-acetylglucosaminyldiphosphoundecaprenol N-acetyl-beta-D-mannosaminyltransferase: FK545_03015.
* CDP-glycerol + 4-O-[(2R)-1-Glycerophospho]-N-acetyl-beta-D-mannosaminyl-(1->4)-N-acetyl-alpha-D-glucosaminyl-diphospho-ditrans,octacis-undecaprenol => PolyGroP-WTA. n CDP-glycerol + 4-O-[(2R)-1-Glycerophospho]-N-acetyl-beta-D-mannosaminyl-(1->4)-N-acetyl-alpha-D-glucosaminyl-diphospho-ditrans,octacis-undecaprenol <=> n CMP + PolyGroP-WTA (R12861, EC 2.7.8.12). Catalysed by CDP-glycerol glycerophosphotransferase: FK545_02170.
* D-Alanine + alpha-Glycosylated WTA => (Ala)1 (Glc)1 (GlcNAc)1 (Gro)2 (ManNAc)1 (*)1 (P)2 (PP-Und)1. ATP + D-Alanine + alpha-Glycosylated WTA <=> AMP + Diphosphate + G13180 (R12863, EC 6.1.1.13). Catalysed by membrane protein involved in D-alanine export: FK545_10545.
* CDP-ribitol + Und-PP-GlcNAc-ManNAc-GroP-RboP => PolyRboP-WTA. n CDP-ribitol + Und-PP-GlcNAc-ManNAc-GroP-RboP <=> n CMP + PolyRboP-WTA (R12865, EC 2.7.8.47). Catalysed by CDP-ribitol ribitolphosphotransferase / teichoic acid ribitol-phosphate polymerase: FK545_05100.
* D-Alanine + beta-Glycosylated WTA => (Ala)1 (Glc)1 (GlcNAc)1 (Gro)1 (ManNAc)1 (Rib-ol)2 (*)1 (P)3 (PP-Und)1. ATP + D-Alanine + beta-Glycosylated WTA <=> AMP + Diphosphate + G13171 (R12867, EC 6.1.1.13). Catalysed by membrane protein involved in D-alanine export: FK545_10545.
* (GlcNAc)1 (Gro)2 (ManNAc)1 (P)2 (PP-Und)1 + CDP-ribitol => (GlcNAc)1 (Gro)2 (ManNAc)1 (Rib-ol)1 (*)1 (P)3 (PP-Und)1. n CDP-ribitol + G13172 <=> n CMP + G13173 (R12869, EC 2.7.8.14). Catalysed by CDP-ribitol ribitolphosphotransferase / teichoic acid ribitol-phosphate polymerase: FK545_05100.
* D-Alanine + alpha-O-GlcNAcylated WTA => (Ala)1 (GlcNAc)2 (Gro)2 (ManNAc)1 (Rib-ol)1 (*)1 (P)3 (PP-Und)1. ATP + D-Alanine + alpha-O-GlcNAcylated WTA <=> AMP + Diphosphate + G13175 (R12871, EC 6.1.1.13). Catalysed by membrane protein involved in D-alanine export: FK545_10545.
* D-Alanine + beta-O-GlcNAcylated WTA => (Ala)1 (GlcNAc)2 (Gro)2 (ManNAc)1 (Rib-ol)1 (*)1 (P)3 (PP-Und)1. ATP + D-Alanine + beta-O-GlcNAcylated WTA <=> AMP + Diphosphate + G13177 (R12873, EC 6.1.1.13). Catalysed by membrane protein involved in D-alanine export: FK545_10545.
* D-Alanine + (GlcNAc)2 (Gro)2 (ManNAc)1 (Rib-ol)1 (*)1 (P)3 (PP-Und)1 => (Ala)1 (GlcNAc)2 (Gro)2 (ManNAc)1 (Rib-ol)1 (*)1 (P)3 (PP-Und)1. ATP + D-Alanine + G13178 <=> AMP + Diphosphate + G13179 (R12875, EC 6.1.1.13). Catalysed by membrane protein involved in D-alanine export: FK545_10545.
* Phosphatidylglycerol + Glc2-DAG => GroP-Glc2DAG. Phosphatidylglycerol + Glc2-DAG <=> 1,2-Diacyl-sn-glycerol + GroP-Glc2DAG (R12900, EC 2.7.8.20). Catalysed by lipoteichoic acid synthase: FK545_11670, FK545_16040.
* Phosphatidylglycerol + GroP-Glc2DAG => Polyglycerolphosphate lipoteichoic acid. n Phosphatidylglycerol + GroP-Glc2DAG <=> n 1,2-Diacyl-sn-glycerol + Polyglycerolphosphate lipoteichoic acid (R12901). Catalysed by lipoteichoic acid synthase: FK545_11670, FK545_16040.
* Phosphatidylglycerol + GroP-Gal-Glc-DAG => Polyglycerolphosphate lipoteichoic acid. n Phosphatidylglycerol + GroP-Gal-Glc-DAG <=> n 1,2-Diacyl-sn-glycerol + Polyglycerolphosphate lipoteichoic acid (R12813). Catalysed by lipoteichoic acid synthase: FK545_11670, FK545_16040.

Other genes on the map
* FK545_02145: teichoic acid biosynthesis protein
